Organism: Lolium perenne
Source: MapMan bin assignment (PLAZA 5.0)

Genes assigned to this bin (1):
- V3.Lp_chr4_0G22586

MapMan bin: Photosynthesis > calvin cycle > fructose-1,6-bisphosphatase
Identifier: 1.2.6
Parent bin: Photosynthesis > calvin cycle
